Pathway: Monobactam biosynthesis - Chondromyces crocatus
KEGG pathway ccro00261
Organism: Chondromyces crocatus (Prokaryotes > Bacteria > Myxococcota > Chondromyces)
Projected from a reference pathway through KEGG orthologs, so not all of it need apply to this organism.
Class: Metabolism > Biosynthesis of other secondary metabolites

Monobactams are beta-lactam antibiotics containing a monocyclic beta-lactam nucleus, which is structurally different from penicillin and cephalosporin core structures with another fused ring. This diagram shows biosynthesis of nocardicin A, a naturally occurring monobactam, via the pentapeptide formed by condensation of L-4-hydroxyphenylglycine (L-pHPG), L-arginine and L-serine. Other naturally occurring monobactams are also shown but the biosynthetic pathway is not yet fully characterized. Sulfazecin and other 3-aminomonobactamic acid derivatives are derived from serine or threonine, and tabtoxinine-beta-lactam is a phytotoxin. Aztreonam, a synthetic monobactam originally isolated as SQ 26,180 from Chromobacterium violaceum, is the first clinically used monobactam.

Reactions
L-4-Hydroxyphenylglycine + L-Arginine + L-Serine => Nocardicin G. 5 ATP + 3 L-4-Hydroxyphenylglycine + L-Arginine + L-Serine + H2O <=> 5 AMP + 5 Diphosphate + Nocardicin G + L-4-Hydroxyphenylglycyl-L-arginine (R10880). Catalysed by MbtH protein: mbtH (CMC5_005690).
L-Aspartate => 4-Phospho-L-aspartate. ATP + L-Aspartate <=> ADP + 4-Phospho-L-aspartate (R00480, EC 2.7.2.4). Catalysed by aspartate kinase: CMC5_017680, CMC5_024890, CMC5_061620.
Sulfate => Adenylyl sulfate. ATP + Sulfate <=> Diphosphate + Adenylyl sulfate (R00529, EC 2.7.7.4). Catalysed by sulfate adenylyltransferase subunit 1: CMC5_000800; sulfate adenylyltransferase subunit 2: cysD (CMC5_000790); sulfate adenylyltransferase: CMC5_032980.
Pyruvate + L-Aspartate 4-semialdehyde => (2S,4S)-4-Hydroxy-2,3,4,5-tetrahydrodipicolinate. L-Aspartate 4-semialdehyde + Pyruvate <=> (2S,4S)-4-Hydroxy-2,3,4,5-tetrahydrodipicolinate + H2O (R10147, EC 4.3.3.7). Catalysed by 4-hydroxy-tetrahydrodipicolinate synthase: dapA (CMC5_003310), dapA (CMC5_045520).
(2S,4S)-4-Hydroxy-2,3,4,5-tetrahydrodipicolinate => 2,3,4,5-Tetrahydrodipicolinate. 2,3,4,5-Tetrahydrodipicolinate + NAD+ + H2O <=> (2S,4S)-4-Hydroxy-2,3,4,5-tetrahydrodipicolinate + NADH + H+ (R04198, EC 1.17.1.8). Catalysed by 4-hydroxy-tetrahydrodipicolinate reductase: dapB (CMC5_003300).
(2S,4S)-4-Hydroxy-2,3,4,5-tetrahydrodipicolinate => 2,3,4,5-Tetrahydrodipicolinate. 2,3,4,5-Tetrahydrodipicolinate + NADP+ + H2O <=> (2S,4S)-4-Hydroxy-2,3,4,5-tetrahydrodipicolinate + NADPH + H+ (R04199, EC 1.17.1.8). Catalysed by 4-hydroxy-tetrahydrodipicolinate reductase: dapB.

Other genes on the map
asd (CMC5_042870): aspartate-semialdehyde dehydrogenase [K00133; EC 1.2.1.11]

Compounds on the reference map, across all species
S-Adenosyl-L-methionine; Pyruvate; L-Aspartate; Sulfate; L-Arginine; L-Serine; L-Tyrosine; L-Threonine; Adenylyl sulfate; L-Aspartate 4-semialdehyde; Isonocardicin A; 3-(4-Hydroxyphenyl)pyruvate; Nocardicin E; Nocardicin A; 4-Phospho-L-aspartate; (S)-4-Hydroxymandelate; 4-Hydroxyphenylglyoxylate; 2,3,4,5-Tetrahydrodipicolinate; N-Acetyl-L-2-amino-6-oxopimelate; L-4-Hydroxyphenylglycine; SQ 26180; Nocardicin C; Isonocardicin C; Nocardicin G; (2S,4S)-4-Hydroxy-2,3,4,5-tetrahydrodipicolinate; C20911; C20912; C20913; C20914; C20915; C20916; Tabtoxin; Tabtoxinine-beta-lactam; Isotabtoxin; Tabtoxinine-delta-lactam; N1-Acetyl-tabtoxinine-beta-lactam; Sulfazecin; MM 42842; 3alpha-Hydroxy-3-aminoacylmonobactamic acid

Related pathways
Alanine, aspartate and glutamate metabolism; Glycine, serine and threonine metabolism; Lysine biosynthesis; Phenylalanine, tyrosine and tryptophan biosynthesis
